L-lysine biosynthesis via DAP pathway in Candidatus Blochmanniella pennsylvanica str. BPEN

Class: Amino-acid biosynthesis. Proteins placed by automatic annotation (unreviewed entries).

Sub-pathway: (S)-tetrahydrodipicolinate from L-aspartate
Step 1 of 4: aspartate kinase (EC 2.7.2.4); homoserine dehydrogenase (EC 1.1.1.3). Genes: thrA (BPEN_115, Q493T0)
  L-aspartate + ATP = 4-phospho-L-aspartate + ADP [RHEA:23776]
  L-homoserine + NADP(+) = L-aspartate 4-semialdehyde + NADPH + H(+) [RHEA:15761]
  L-homoserine + NAD(+) = L-aspartate 4-semialdehyde + NADH + H(+) [RHEA:15757]
Step 2 of 4: aspartate-semialdehyde dehydrogenase (EC 1.2.1.11). Genes: asd (BPEN_594, Q492A2)
  L-aspartate 4-semialdehyde + phosphate + NADP(+) = 4-phospho-L-aspartate + NADPH + H(+) [RHEA:24284]

Sub-pathway: L-lysine from DL-2,6-diaminopimelate
Step 1 of 1: diaminopimelate decarboxylase (EC 4.1.1.20). Genes: lysA (BPEN_271, Q493E0)
  meso-2,6-diaminopimelate + H(+) = L-lysine + CO2 [RHEA:15101]
